XMP biosynthesis via de novo pathway in Priestia veravalensis

Class: Purine metabolism. Proteins placed by automatic annotation (unreviewed entries).

Sub-pathway: XMP from IMP
Step 1 of 1: IMP dehydrogenase (EC 1.1.1.205). Genes: guaB (AS180_18605, A0A0V8JHM8)
  IMP + NAD(+) + H2O = XMP + NADH + H(+) [RHEA:11708]
